AGORA2 Escherichia coli ERR2221318: Nucleotide interconversion
Organism: Escherichia coli ERR2221318
69 reactions and 48 genes.

- 2,3-cyclic UMP(1-) + H2O → 3-UMP(2-) + H+ in the cytosol. 2,3-Cyclic UMP 3-nucleotidohydrolase (EC 3.1.4.16), encoded by ERR2221318.contigs.RAST.CDS.2224.
- 2,3-Cyclic CMP + H2O → 3-cmp + H+ in the cytosol. 2,3-Cyclic CMP 3-nucleotidohydrolase (EC 3.1.4.16), encoded by ERR2221318.contigs.RAST.CDS.2224.
- 2,3-Cyclic AMP + H2O → 3-AMP(2-) + H+ in the cytosol. 2,3-Cyclic AMP 3-nucleotidohydrolase (EC 3.1.4.16), encoded by ERR2221318.contigs.RAST.CDS.2224.
- 2,3-Cyclic GMP + H2O → 3-GMP + H+ in the cytosol. 2,3-Cyclic GMP 3-nucleotidohydrolase (EC 3.1.4.16), encoded by ERR2221318.contigs.RAST.CDS.2224.
- AMP + ATP ⇌ 2 ADP in the cytosol. Adenylate Kinase (EC 2.7.4.3), encoded by ERR2221318.contigs.RAST.CDS.4139.
- AMP + triphosphate(5-) ⇌ ADP + Diphosphate in the cytosol. adenylate kinase (Inorganic triphosphate) (EC 2.7.4.3), encoded by ERR2221318.contigs.RAST.CDS.4139.
- ATP → 3,5-cyclic AMP(1-) + Diphosphate in the cytosol. Adenylate Cyclase (EC 4.6.1.1), encoded by (ERR2221318.contigs.RAST.CDS.3060 or ERR2221318.contigs.RAST.CDS.1322) or (ERR2221318.contigs.RAST.CDS.1322 or ERR2221318.contigs.RAST.CDS.3060).
- ADPribose + H2O → AMP + 2 H+ + alpha-D-Ribose 5-phosphate in the cytosol. ADPribose Diphosphatase (EC 3.6.1.13), encoded by ERR2221318.contigs.RAST.CDS.3077.
- AMP + H2O → Adenine + alpha-D-Ribose 5-phosphate in the cytosol. AMP nucleosidase (EC 3.2.2.4), encoded by ERR2221318.contigs.RAST.CDS.4842.
- Adenine + H2O + H+ → Hypoxanthine + Ammonium in the cytosol. adenine deaminase (EC 3.5.4.2), encoded by ERR2221318.contigs.RAST.CDS.798.
- H2O + Hypoxanthine + NAD+ → H+ + NADH + Xanthine in the cytosol. hypoxanthine dehydrogenase (EC 1.17.1.4), encoded by ERR2221318.contigs.RAST.CDS.1119 or ERR2221318.contigs.RAST.CDS.1120 or ERR2221318.contigs.RAST.CDS.1121.
- phosphate + xanthosine ⇌ alpha-D-Ribose 1-phosphate + Xanthine in the cytosol. Purine-Nucleoside Phosphorylase (Xanthosine) (EC 2.4.2.-, 2.4.2.1), encoded by ERR2221318.contigs.RAST.CDS.1893 or ERR2221318.contigs.RAST.CDS.949.
- Adenosine + phosphate ⇌ Adenine + alpha-D-Ribose 1-phosphate in the cytosol. Purine-Nucleoside Phosphorylase (Adenosine) (EC 2.4.2.1), encoded by ERR2221318.contigs.RAST.CDS.1893 or ERR2221318.contigs.RAST.CDS.949.
- P(1),P(4)-bis(5-adenosyl) tetraphosphate(4-) + H2O → 2 ADP + 2 H+ in the cytosol. Ap4A hydrolase (EC 3.6.1.41), encoded by ERR2221318.contigs.RAST.CDS.1964.
- H2O + adenosine 3,5-bismonophosphate(4-) → AMP + phosphate in the cytosol. 3, 5-Bisphosphate Nucleotidase (EC 3.1.3.7, 3.1.3.97), encoded by ERR2221318.contigs.RAST.CDS.2223.
- ATP + Cytidine → ADP + CMP + H+ in the cytosol. ATPcytidine 5-Phosphotransferase (EC 2.7.1.213, 2.7.1.48), encoded by ERR2221318.contigs.RAST.CDS.2671.
- Cytidine + GTP → CMP + GDP + H+ in the cytosol. cytidine kinase (GTP) (EC 2.7.1.213, 2.7.1.48), encoded by ERR2221318.contigs.RAST.CDS.2671.
- ATP + CMP ⇌ ADP + CDP in the cytosol. Cytidylate Kinase (CMP) (EC 2.7.4.14, 2.7.4.25), encoded by ERR2221318.contigs.RAST.CDS.3757.
- ATP + CDP ⇌ ADP + CTP in the cytosol. Nucleoside-Diphosphate Kinase (ATP:CDP) (EC 2.7.4.6), encoded by ERR2221318.contigs.RAST.CDS.1046.
- CTP + H2O + H+ → Ammonium + UTP in the cytosol. dCTP deaminase (EC 3.5.4.13), encoded by ERR2221318.contigs.RAST.CDS.2672.
- ATP + Ammonium + UTP → ADP + CTP + 2 H+ + phosphate in the cytosol. CTP Synthase (NH3) (EC 6.3.4.2), encoded by ERR2221318.contigs.RAST.CDS.4912.
- CTP + Reduced thioredoxin → dCTP + H2O + Oxidized thioredoxin in the cytosol. ribonucleoside-triphosphate reductase (CTP) (EC 1.17.4.2), encoded by ERR2221318.contigs.RAST.CDS.2203.
- dCTP + H2O + H+ → dUTP + Ammonium in the cytosol. dCTP deaminase (EC 3.5.4.13), encoded by ERR2221318.contigs.RAST.CDS.2672.
- ATP + dUDP ⇌ ADP + dUTP in the cytosol. Nucleoside-Diphosphate Kinase (ATP:dUDP) (EC 2.7.4.6), encoded by ERR2221318.contigs.RAST.CDS.1046.
- ATP + dCDP ⇌ ADP + dCTP in the cytosol. Nucleoside-Diphosphate Kinase (ATP:dCDP) (EC 2.7.4.6), encoded by ERR2221318.contigs.RAST.CDS.1046.
- Cytidine + UTP → CMP + H+ + UDP in the cytosol. UTPcytidine 5-phosphotransferase (EC 2.7.1.48), encoded by ERR2221318.contigs.RAST.CDS.2671.
- ATP + UDP ⇌ ADP + UTP in the cytosol. Nucleoside-Diphosphate Kinase (ATP:UDP) (EC 2.7.4.6), encoded by ERR2221318.contigs.RAST.CDS.1046.
- Reduced thioredoxin + UTP → dUTP + H2O + Oxidized thioredoxin in the cytosol. ribonucleoside-triphosphate reductase (UTP) (EC 1.17.4.2), encoded by ERR2221318.contigs.RAST.CDS.2203.
- CDP + Reduced thioredoxin → dCDP + H2O + Oxidized thioredoxin in the cytosol. Ribonucleoside-Diphosphate Reductase (CDP) (EC 1.17.4.1), encoded by ERR2221318.contigs.RAST.CDS.2494 or (ERR2221318.contigs.RAST.CDS.323 and ERR2221318.contigs.RAST.CDS.325 and ERR2221318.contigs.RAST.CDS.324) or ERR2221318.contigs.RAST.CDS.2495.
- ATP + dCMP ⇌ ADP + dCDP in the cytosol. Cytidylate Kinase (dCMP) (EC 2.7.4.13, 2.7.4.14, 2.7.4.25), encoded by ERR2221318.contigs.RAST.CDS.3757.
- ATP + dGMP ⇌ ADP + dGDP in the cytosol. Deoxyguanylate Kinase (dGMP:ATP) (EC 2.7.4.12, 2.7.4.13, 2.7.4.8), encoded by ERR2221318.contigs.RAST.CDS.753 or ERR2221318.contigs.RAST.CDS.2349.
- ATP + dGDP ⇌ ADP + dGTP in the cytosol. Nucleoside-Diphosphate Kinase (ATP:dGDP) (EC 2.7.4.6), encoded by ERR2221318.contigs.RAST.CDS.1046.
- ATP + Deoxyuridine → ADP + dUMP + H+ in the cytosol. Deoxyuridine Kinase (ATP:Deoxyuridine) (EC 2.7.1.145, 2.7.1.21), encoded by ERR2221318.contigs.RAST.CDS.1678.
- dUMP + 5,10-Methylenetetrahydrofolate → 7,8-Dihydrofolate + dTMP in the cytosol. Thymidylate Synthase (EC 2.1.1.45), encoded by ERR2221318.contigs.RAST.CDS.1097.
- ATP + dTMP → ADP + dTDP in the cytosol. DTMP Kinase (EC 2.7.4.12, 2.7.4.13, 2.7.4.9), encoded by ERR2221318.contigs.RAST.CDS.3582.
- ATP + dTDP ⇌ ADP + dTTP in the cytosol. Nucleoside-Diphosphate Kinase (ATP:dTDP) (EC 2.7.4.6), encoded by ERR2221318.contigs.RAST.CDS.1046.
- Deoxyuridine + phosphate ⇌ 2-Deoxy-D-ribose 1-phosphate + uracil in the cytosol. Deoxyuridine Phosphorylase (EC 2.4.2.1, 2.4.2.2, 2.4.2.3, 2.4.2.4), encoded by ERR2221318.contigs.RAST.CDS.1893.
- Guanosine 3-diphosphate 5-triphosphate + H2O → H+ + phosphate + Guanosine 3,5-bis(diphosphate) in the cytosol. guanosine-5-triphosphate,3-diphosphate diphosphatase (EC 3.6.1.40), encoded by ERR2221318.contigs.RAST.CDS.1346.
- H2O + Guanosine 3,5-bis(diphosphate) → GDP + Diphosphate in the cytosol. guanosine-3,5-bis(diphosphate) 3-diphosphatase (EC 3.1.7.2), encoded by ERR2221318.contigs.RAST.CDS.755 or ERR2221318.contigs.RAST.CDS.4916.
- H2O + Inosine → Hypoxanthine + D-ribose in the cytosol. Inosine hydrolase (EC 3.2.2.8), encoded by ERR2221318.contigs.RAST.CDS.1940 or ERR2221318.contigs.RAST.CDS.2573.
- ATP + GDP ⇌ ADP + GTP in the cytosol. Nucleoside-Diphosphate Kinase (ATP:GDP) (EC 2.7.4.6), encoded by ERR2221318.contigs.RAST.CDS.1046.
- dAMP(2-) + H2O → 2-deoxyadenosine + phosphate in the cytosol. 5-Nucleotidase (dAMP) (EC 3.1.3.5, 3.1.3.89), encoded by ERR2221318.contigs.RAST.CDS.1393 or ERR2221318.contigs.RAST.CDS.1389 or ERR2221318.contigs.RAST.CDS.4133 or ERR2221318.contigs.RAST.CDS.1391 or ERR2221318.contigs.RAST.CDS.1392.
- 2-deoxyadenosine + H2O + H+ → Deoxyinosine + Ammonium in the cytosol. Deoxyadenosine Deaminase (EC 3.5.4.4), encoded by ERR2221318.contigs.RAST.CDS.4438.
- AMP + H2O → Adenosine + phosphate in the cytosol. 5-Nucleotidase (AMP) (EC 3.1.3.5), encoded by ERR2221318.contigs.RAST.CDS.1392 or ERR2221318.contigs.RAST.CDS.4133 or ERR2221318.contigs.RAST.CDS.1391 or ERR2221318.contigs.RAST.CDS.1389 or ERR2221318.contigs.RAST.CDS.1393.
- dGMP + H2O → Deoxyguanosine + phosphate in the cytosol. 5-Nucleotidase (dGMP) (EC 3.1.3.5, 3.1.3.89), encoded by ERR2221318.contigs.RAST.CDS.1392 or ERR2221318.contigs.RAST.CDS.1389 or ERR2221318.contigs.RAST.CDS.1391 or ERR2221318.contigs.RAST.CDS.4133 or ERR2221318.contigs.RAST.CDS.1393.
- ADP + Reduced thioredoxin → dADP + H2O + Oxidized thioredoxin in the cytosol. Ribonucleoside-Diphosphate Reductase (ADP) (EC 1.17.4.1), encoded by ERR2221318.contigs.RAST.CDS.2494 or (ERR2221318.contigs.RAST.CDS.324 and ERR2221318.contigs.RAST.CDS.323 and ERR2221318.contigs.RAST.CDS.325) or ERR2221318.contigs.RAST.CDS.2495.
- dATP + GMP ⇌ dADP + GDP in the cytosol. guanylate kinase (GMPdATP) (EC 2.7.4.8), encoded by ERR2221318.contigs.RAST.CDS.753 or ERR2221318.contigs.RAST.CDS.2349.
- ATP + dADP ⇌ ADP + dATP in the cytosol. Nucleoside-Diphosphate Kinase (ATP:dADP) (EC 2.7.4.6), encoded by ERR2221318.contigs.RAST.CDS.1046.
- ATP + dAMP(2-) ⇌ ADP + dADP in the cytosol. ATP:AMP Phosphotransferase Ec:2.7.4.11, encoded by ERR2221318.contigs.RAST.CDS.4139.
- GDP + Reduced thioredoxin → dGDP + H2O + Oxidized thioredoxin in the cytosol. Ribonucleoside-Diphosphate Reductase (GDP) (EC 1.17.4.1), encoded by ERR2221318.contigs.RAST.CDS.2494 or (ERR2221318.contigs.RAST.CDS.325 and ERR2221318.contigs.RAST.CDS.323 and ERR2221318.contigs.RAST.CDS.324) or ERR2221318.contigs.RAST.CDS.2495.
- Reduced thioredoxin + UDP → dUDP + H2O + Oxidized thioredoxin in the cytosol. Ribonucleoside-Diphosphate Reductase (UDP) (EC 1.17.4.1), encoded by ERR2221318.contigs.RAST.CDS.2494 or (ERR2221318.contigs.RAST.CDS.325 and ERR2221318.contigs.RAST.CDS.323 and ERR2221318.contigs.RAST.CDS.324) or ERR2221318.contigs.RAST.CDS.2495.
- ATP + Reduced thioredoxin → dATP + H2O + Oxidized thioredoxin in the cytosol. ribonucleoside-triphosphate reductase (ATP) (EC 1.17.4.2), encoded by ERR2221318.contigs.RAST.CDS.2203.
- GTP + Reduced thioredoxin → dGTP + H2O + Oxidized thioredoxin in the cytosol. ribonucleoside-triphosphate reductase (GTP) (EC 1.17.4.2), encoded by ERR2221318.contigs.RAST.CDS.2203.
- ATP + H+ + sulfate → 5-adenylyl sulfate(2-) + Diphosphate in the cytosol. Sulfate Adenylyltransferase (EC 2.7.7.4), encoded by ERR2221318.contigs.RAST.CDS.4883 or ERR2221318.contigs.RAST.CDS.4882.
- 5-adenylyl sulfate(2-) + ATP → ADP + H+ + Phosphoadenosine phosphosulfate in the cytosol. Adenylyl-Sulfate Kinase (EC 2.7.1.25), encoded by ERR2221318.contigs.RAST.CDS.4881.
- ATP + Thymidine → ADP + dTMP + H+ in the cytosol. Thymidine Kinase (ATP:Thymidine) (EC 2.7.1.145, 2.7.1.21), encoded by ERR2221318.contigs.RAST.CDS.1678.
- ATP + UMP ⇌ ADP + UDP in the cytosol. UMP Kinase (EC 2.7.4.14, 2.7.4.22, 2.7.4.4), no gene assigned.
- L-aspartate + GTP + IMP → N6-(1,2-Dicarboxyethyl)-AMP + GDP + 2 H+ + phosphate in the cytosol. Adenylosuccinate Synthase (EC 6.3.4.4), encoded by ERR2221318.contigs.RAST.CDS.2270.
- Cytidine + ITP(3-) → CMP + H+ + IDP(3-) in the cytosol. ITPcytidine 5-phosphotransferase (EC 2.7.4.14), encoded by ERR2221318.contigs.RAST.CDS.3757.
- ATP + IDP(3-) ⇌ ADP + ITP(3-) in the cytosol. Nucleoside-Diphosphate Kinase (ATP:IDP) (EC 2.7.4.6), encoded by ERR2221318.contigs.RAST.CDS.1046.
- ATP + GMP ⇌ ADP + GDP in the cytosol. Guanylate Kinase (GMP:ATP) (EC 2.7.4.8), encoded by ERR2221318.contigs.RAST.CDS.2349 or ERR2221318.contigs.RAST.CDS.753.
- GMP + 2 H+ + NADPH → IMP + NADP+ + Ammonium in the cytosol. GMP Reductase (EC 1.7.1.7), encoded by ERR2221318.contigs.RAST.CDS.2022.
- H2O + IMP + NAD+ → H+ + NADH + Xanthosine 5-phosphate in the cytosol. IMP Dehydrogenase (EC 1.1.1.205), encoded by ERR2221318.contigs.RAST.CDS.1033.
- ATP + L-glutamine + H2O + Xanthosine 5-phosphate → AMP + L-glutamate + GMP + 2 H+ + Diphosphate in the cytosol. GMP Synthase (EC 6.3.5.2), no gene assigned.
- GMP + H2O → Guanosine + phosphate in the cytosol. 5-Nucleotidase (GMP) (EC 3.1.3.5), encoded by ERR2221318.contigs.RAST.CDS.1392 or ERR2221318.contigs.RAST.CDS.1389 or ERR2221318.contigs.RAST.CDS.1391 or ERR2221318.contigs.RAST.CDS.4133 or ERR2221318.contigs.RAST.CDS.1393.
- Guanosine + H2O → Guanine + D-ribose in the cytosol. Guanosine ribohydrolase (EC 3.2.2.1), encoded by ERR2221318.contigs.RAST.CDS.1940 or ERR2221318.contigs.RAST.CDS.2573.
- ATP + Guanosine → ADP + GMP + H+ in the cytosol. guanosine kinase (EC 2.7.1.73), encoded by ERR2221318.contigs.RAST.CDS.4136.
- H2O + Xanthosine 5-phosphate → phosphate + xanthosine in the cytosol. 5-Nucleotidase (XMP) (EC 3.1.3.5), encoded by ERR2221318.contigs.RAST.CDS.1393 or ERR2221318.contigs.RAST.CDS.1392 or ERR2221318.contigs.RAST.CDS.1391 or ERR2221318.contigs.RAST.CDS.4133 or ERR2221318.contigs.RAST.CDS.1389.
- H2O + xanthosine → D-ribose + Xanthine in the cytosol. Xanthosine hydrolase (EC 3.2.2.8), encoded by ERR2221318.contigs.RAST.CDS.1940 or ERR2221318.contigs.RAST.CDS.2573.